Butanoate metabolism - Pseudomonas vanderleydeniana
KEGG pathway pvw00650
Organism: Pseudomonas vanderleydeniana (Prokaryotes > Bacteria > other Gammaproteobacteria > Pseudomonas)
Genes are placed on KEGG's reference pathway by orthology. The organism may not use every step.
Class: Metabolism > Carbohydrate metabolism

[GABA (gamma-Aminobutyrate) shunt (module M00027, partly present)]
(1) L-Glutamate => 4-Aminobutanoate. Reaction R00261. No gene is listed for this step.
(2) 4-Aminobutanoate <=> Succinate semialdehyde. 4-Aminobutanoate + 2-Oxoglutarate <=> Succinate semialdehyde + L-Glutamate (R01648, EC 2.6.1.19). Catalysed by 4-aminobutyrate aminotransferase / (S)-3-amino-2-methylpropionate transaminase / 5-aminovalerate transaminase: HU752_027020; 5-aminovalerate/4-aminobutyrate aminotransferase: gabT (HU752_001895).
(3) Succinate semialdehyde => Succinate. Succinate semialdehyde + NAD+ + H2O <=> Succinate + NADH + H+ (R00713, EC 1.2.1.16, 1.2.1.24). Catalysed by succinate-semialdehyde dehydrogenase / glutarate-semialdehyde dehydrogenase: gabD (HU752_001890), HU752_026300; succinate-semialdehyde dehydrogenase: HU752_018770. Alternatively: Succinate semialdehyde + NADP+ + H2O <=> Succinate + NADPH + H+ (R00714, EC 1.2.1.16, 1.2.1.79). Catalysed by succinate-semialdehyde dehydrogenase / glutarate-semialdehyde dehydrogenase: gabD, HU752_026300; succinate-semialdehyde dehydrogenase: HU752_018770.

[Ketone body biosynthesis, acetyl-CoA => acetoacetate/3-hydroxybutyrate/acetone (module M00088, partly present)]
(1) Acetyl-CoA <=> Acetoacetyl-CoA. 2 Acetyl-CoA <=> CoA + Acetoacetyl-CoA (R00238, EC 2.3.1.9). Catalysed by acetyl-CoA C-acetyltransferase: HU752_004210, HU752_014240, HU752_014280, HU752_014335, HU752_017285, HU752_024250.
(2) Acetoacetyl-CoA + Acetyl-CoA => (S)-3-Hydroxy-3-methylglutaryl-CoA. Reaction R01978. No gene is listed for this step.
(3) (S)-3-Hydroxy-3-methylglutaryl-CoA => Acetoacetate + Acetyl-CoA. (S)-3-Hydroxy-3-methylglutaryl-CoA <=> Acetyl-CoA + Acetoacetate (R01360, EC 4.1.3.4). Catalysed by hydroxymethylglutaryl-CoA lyase: HU752_022145, HU752_023220.
(4) Acetoacetate <=> (R)-3-Hydroxybutanoate. (R)-3-Hydroxybutanoate + NAD+ <=> Acetoacetate + NADH + H+ (R01361, EC 1.1.1.30). Catalysed by 3-hydroxybutyrate dehydrogenase: hbdH (HU752_022350).
(5) From the product of step 3: Acetoacetate => Acetone. Reaction R01366. No gene is listed for this step.

[Further reactions]
- Acetoacetate <=> Acetoacetyl-CoA. Succinyl-CoA + Acetoacetate <=> Succinate + Acetoacetyl-CoA (R00410, EC 2.8.3.5). Catalysed by 3-oxoacid CoA-transferase subunit A: HU752_014345; 3-oxoacid CoA-transferase subunit B: HU752_014340.
- Acetoacetate => Acetoacetyl-CoA. ATP + Acetoacetate + CoA <=> AMP + Diphosphate + Acetoacetyl-CoA (R01357, EC 6.2.1.16). Catalysed by acetoacetyl-CoA synthetase: HU752_022355.
- Succinate <=> Fumarate. Quinone + Succinate <=> Hydroquinone + Fumarate (R02164, EC 1.3.5.1). Catalysed by succinate dehydrogenase flavoprotein subunit: sdhA (HU752_025305); succinate dehydrogenase iron-sulfur subunit: HU752_025300; succinate dehydrogenase cytochrome b subunit: sdhC (HU752_025315); succinate dehydrogenase membrane anchor subunit: sdhD (HU752_025310).
- Pyruvate => (S)-2-Acetolactate. (S)-2-Acetolactate + CO2 <=> 2 Pyruvate (R00226, EC 2.2.1.6). Catalysed by acetolactate synthase I/II/III large subunit: HU752_007870, HU752_012285, HU752_014945, HU752_015330, HU752_028490; acetolactate synthase I/III small subunit: ilvN (HU752_028485).
- (R)-Acetoin <=> (R,R)-Butane-2,3-diol. (R,R)-Butane-2,3-diol + NAD+ <=> (R)-Acetoin + NADH + H+ (R02946, EC 1.1.1.4). Catalysed by (R,R)-butanediol dehydrogenase / meso-butanediol dehydrogenase / diacetyl reductase: HU752_013795.
- Diacetyl => (R)-Acetoin. (R)-Acetoin + NAD+ <=> Diacetyl + NADH + H+ (R02855, EC 1.1.1.303). Catalysed by (R,R)-butanediol dehydrogenase / meso-butanediol dehydrogenase / diacetyl reductase: HU752_013795.
- Butanoyl-CoA => Crotonoyl-CoA. Butanoyl-CoA + FAD <=> FADH2 + Crotonoyl-CoA (R01175, EC 1.3.8.1). Catalysed by butyryl-CoA dehydrogenase: HU752_014245.
- Crotonoyl-CoA => Butanoyl-CoA. Butanoyl-CoA + NAD+ <=> Crotonoyl-CoA + NADH + H+ (R01171, EC 1.3.1.44). Catalysed by enoyl-[acyl-carrier protein] reductase / trans-2-enoyl-CoA reductase (NAD+): HU752_018595.
- Crotonoyl-CoA <=> (S)-3-Hydroxybutanoyl-CoA. (S)-3-Hydroxybutanoyl-CoA <=> Crotonoyl-CoA + H2O (R03026, EC 4.2.1.17). Catalysed by enoyl-CoA hydratase: HU752_014250; 3-hydroxyacyl-CoA dehydrogenase / enoyl-CoA hydratase / 3-hydroxybutyryl-CoA epimerase: HU752_024245; 3-hydroxyacyl-CoA dehydrogenase / enoyl-CoA hydratase / 3-hydroxybutyryl-CoA epimerase / enoyl-CoA isomerase: fadB (HU752_010185).
- (S)-3-Hydroxybutanoyl-CoA <=> Acetoacetyl-CoA. (S)-3-Hydroxybutanoyl-CoA + NAD+ <=> Acetoacetyl-CoA + NADH + H+ (R01975, EC 1.1.1.35). Catalysed by 3-hydroxyacyl-CoA dehydrogenase / enoyl-CoA hydratase / 3-hydroxybutyryl-CoA epimerase: HU752_024245; 3-hydroxyacyl-CoA dehydrogenase / enoyl-CoA hydratase / 3-hydroxybutyryl-CoA epimerase / enoyl-CoA isomerase: fadB.
- (S)-3-Hydroxybutanoyl-CoA <=> Acetoacetyl-CoA. (S)-3-Hydroxybutanoyl-CoA + NADP+ <=> Acetoacetyl-CoA + NADPH + H+ (R01976, EC 1.1.1.157). Catalysed by 3-hydroxybutyryl-CoA dehydrogenase: HU752_014275.
- (S)-3-Hydroxybutanoyl-CoA <=> (R)-3-Hydroxybutanoyl-CoA (R03276, EC 5.1.2.3). Catalysed by 3-hydroxyacyl-CoA dehydrogenase / enoyl-CoA hydratase / 3-hydroxybutyryl-CoA epimerase: HU752_024245; 3-hydroxyacyl-CoA dehydrogenase / enoyl-CoA hydratase / 3-hydroxybutyryl-CoA epimerase / enoyl-CoA isomerase: fadB.
- (R)-3-Hydroxybutanoyl-CoA <=> Crotonoyl-CoA. (R)-3-Hydroxybutanoyl-CoA <=> Crotonoyl-CoA + H2O (R03027, EC 4.2.1.55). Catalysed by 3-hydroxybutyryl-CoA dehydratase: HU752_026370.
- (R)-3-Hydroxybutanoyl-CoA <=> Poly-beta-hydroxybutyrate. n (R)-3-Hydroxybutanoyl-CoA <=> Poly-beta-hydroxybutyrate + n CoA (R04254, EC 2.3.1.304). Catalysed by poly[(R)-3-hydroxyalkanoate] polymerase subunit PhaC: phaC (HU752_002960), phaC (HU752_002970).
- 2-Hydroxyglutarate <=> 2-Hydroxyglutaryl-CoA. Acetyl-CoA + 2-Hydroxyglutarate <=> Acetate + 2-Hydroxyglutaryl-CoA (R04000, EC 2.8.3.12). Catalysed by glutaconate CoA-transferase, subunit A: HU752_007650; glutaconate CoA-transferase, subunit B: HU752_007655.
- Succinyl-CoA <=> Succinate. Succinyl-CoA + Acetate <=> Acetyl-CoA + Succinate (R10343, EC 2.8.3.18). Catalysed by succinyl-CoA:acetate CoA-transferase: HU752_001600.
- meso-2,3-Butanediol <=> (S)-Acetoin. meso-2,3-Butanediol + NAD+ <=> (S)-Acetoin + NADH + H+ (R10504, EC 1.1.1.-). Catalysed by (R,R)-butanediol dehydrogenase / meso-butanediol dehydrogenase / diacetyl reductase: HU752_013795.
